One CAZy family.
Mechanism: Retaining e
Clan: GH-A
3D Structure Status: ( β / α ) 8 barrel
Catalytic Nucleophile/Base: Glu (experimental)
Catalytic Proton Donor: Glu (experimental)

Activities (name, then the residues and bonds around the reacting bond, then the reactant):
EC 3.2.1.21: b-glucosidase [bDGlcp 1,X alcohol H2O
Characterized enzymes:
β-glucopyranosidase (SBI_01663), EC 3.2.1.21 - Streptomyces bingchenggensis BCW-1; GenBank ADI04784.1; UniProt D7CFP8

The entry described above is Glycoside Hydrolase family GH5_43.